Organism: Calamus simplicifolius
Source: MapMan bin assignment (PLAZA 5.0)

Genes assigned to this bin (1):
- CALSI_Maker00008122

MapMan bin: Lipid metabolism > fatty acid biosynthesis > fatty acid desaturation > trans-delta-3-hexadecenoic acid phosphatidylglycerol desaturase (FAD4)
Identifier: 5.1.7.4
Parent bin: Lipid metabolism > fatty acid biosynthesis > fatty acid desaturation
